L-tryptophan biosynthesis in Petrotoga mobilis SJ95

Class: Amino-acid biosynthesis. Proteins placed by automatic annotation (unreviewed entries).

Sub-pathway: L-tryptophan from chorismate
Step 5 of 5: tryptophan synthase (EC 4.2.1.20). Genes: trpB (Pmob_1208, A9BHQ3)
  (1S,2R)-1-C-(indol-3-yl)glycerol 3-phosphate + L-serine = D-glyceraldehyde 3-phosphate + L-tryptophan + H2O [RHEA:10532]
